Organism: Halomonas organivorans. Proteins placed by automatic annotation (unreviewed entries).

Sub-pathway: glycolate from 2-phosphoglycolate
Step 1 of 1: phosphoglycolate phosphatase (EC 3.1.3.18). Genes: FHR96_004401 (A0A7W5G7C0)
  2-phosphoglycolate + H2O = glycolate + phosphate [RHEA:14369]

Pathway: glycolate biosynthesis (organic acid metabolism) in Halomonas organivorans.
